Pavir.9NG173900 targets
Panicum virgatum, PlantRegMap

Genes with the motif in their promoter (1363):
Pavir.2KG263800 Pavir.9NG681600 Pavir.6KG036200 Pavir.3NG311700 Pavir.3KG391500 Pavir.5NG372700 Pavir.5NG117400 Pavir.9NG116100 Pavir.6KG032700 Pavir.3NG124800 Pavir.8KG224800 Pavir.5NG337500 Pavir.5NG557900 Pavir.J225800 Pavir.9NG645400 Pavir.7NG011300 Pavir.7KG243000 Pavir.1NG205900 Pavir.2KG138400 Pavir.8KG024900 Pavir.5KG639200 Pavir.J393700 Pavir.8KG222300 Pavir.1NG265500 Pavir.9KG086100
Pavir.2KG057700 Pavir.J582700 Pavir.5KG260000 Pavir.3NG159800 Pavir.9NG031400 Pavir.5NG291600 Pavir.3KG445500 Pavir.5NG502500 Pavir.9NG073300 Pavir.2KG415800 Pavir.9KG021000 Pavir.8KG330300 Pavir.9NG805300 Pavir.2NG546400 Pavir.1NG502400 Pavir.9NG318600 Pavir.J340700 Pavir.7KG107000 Pavir.3KG196600 Pavir.J701400 Pavir.9KG209500 Pavir.6KG360600 Pavir.2KG070000 Pavir.1NG563500 Pavir.J111000
Pavir.9NG268900 Pavir.8KG399000 Pavir.9KG421700 Pavir.6KG010800 Pavir.4NG039900 Pavir.8KG263800 Pavir.6KG262000 Pavir.6NG061500 Pavir.7KG360400 Pavir.8NG297400 Pavir.9NG644300 Pavir.J395900 Pavir.9NG580400 Pavir.5NG042000 Pavir.1KG470000 Pavir.5NG223400 Pavir.9NG463800 Pavir.1NG138900 Pavir.9KG641800 Pavir.6KG095000 Pavir.1KG015600 Pavir.8NG201900 Pavir.2NG460300 Pavir.5NG092800 Pavir.6NG097400
Pavir.6NG361700 Pavir.5KG619400 Pavir.9KG084700 Pavir.2KG314200 Pavir.9NG849700 Pavir.7NG407800 Pavir.9NG435600 Pavir.5KG690300 Pavir.5NG044300 Pavir.5KG634000 Pavir.9NG040200 Pavir.J240300 Pavir.2KG444900 Pavir.6KG335000 Pavir.2NG330000 Pavir.1KG507500 Pavir.4NG152000 Pavir.4KG211400 Pavir.5KG004900 Pavir.3NG201000 Pavir.2KG497200 Pavir.8KG099100 Pavir.9NG550000 Pavir.8KG060600 Pavir.9KG143900
Pavir.2NG232200 Pavir.7NG449100 Pavir.7KG232600 Pavir.3KG097300 Pavir.2NG298400 Pavir.1NG420400 Pavir.4KG251200 Pavir.8NG104400 Pavir.3NG084800 Pavir.8KG330100 Pavir.9KG184300 Pavir.5KG607300 Pavir.2KG434700 Pavir.9NG321500 Pavir.1KG364800 Pavir.5KG247900 Pavir.1KG539200 Pavir.J063200 Pavir.3NG290000 Pavir.1NG207200 Pavir.5KG591300 Pavir.6NG297000 Pavir.9NG509400 Pavir.4KG346300 Pavir.7KG319300
Pavir.1NG368700 Pavir.4NG005200 Pavir.9KG451000 Pavir.5KG241700 Pavir.3KG488300 Pavir.9KG005200 Pavir.2NG478800 Pavir.9KG431300 Pavir.9NG528500 Pavir.3KG097900 Pavir.1KG463700 Pavir.7NG136700 Pavir.5NG186600 Pavir.8KG143600 Pavir.1NG433200 Pavir.7NG244900 Pavir.9NG453900 Pavir.2KG108900 Pavir.2NG273700 Pavir.7NG123300 Pavir.J599800 Pavir.7KG029900 Pavir.3KG106800 Pavir.3KG468400 Pavir.2NG416800
Pavir.4KG204800 Pavir.9KG188200 Pavir.1NG049000 Pavir.8NG320400 Pavir.3KG260400 Pavir.7NG110700 Pavir.7NG356100 Pavir.7NG413200 Pavir.3NG134200 Pavir.5KG443500 Pavir.2NG028600 Pavir.4KG404900 Pavir.6KG190900 Pavir.2KG001500 Pavir.4NG265300 Pavir.2KG252200 Pavir.9KG623100 Pavir.9NG377100 Pavir.8KG199800 Pavir.6KG384200 Pavir.6NG344300 Pavir.J267900 Pavir.4KG338400 Pavir.8KG383800 Pavir.5KG080500
Pavir.4KG186300 Pavir.2KG201900 Pavir.2KG441200 Pavir.J310000 Pavir.3KG263700 Pavir.1NG058800 Pavir.5KG272400 Pavir.9KG428600 Pavir.5KG058900 Pavir.6NG312400 Pavir.1KG507700 Pavir.2KG299300 Pavir.J130500 Pavir.9NG631100 Pavir.6NG182200 Pavir.2NG290000 Pavir.8NG176100 Pavir.9NG018700 Pavir.4NG055400 Pavir.7NG152000 Pavir.J433700 Pavir.6KG061200 Pavir.3NG244300 Pavir.2NG262400 Pavir.2NG491200
Pavir.J767500 Pavir.8KG161800 Pavir.2KG445300 Pavir.3NG058300 Pavir.9KG528100 Pavir.2KG103400 Pavir.J695400 Pavir.6NG212500 Pavir.9NG690500 Pavir.1NG322400 Pavir.2NG469800 Pavir.3KG471200 Pavir.5NG574900 Pavir.9NG587600 Pavir.6NG305000 Pavir.9NG046700 Pavir.4KG093700 Pavir.3KG259500 Pavir.6NG149800 Pavir.4KG202000 Pavir.6KG379500 Pavir.6NG082500 Pavir.9KG516600 Pavir.9KG272300 Pavir.7KG206900
Pavir.2NG482200 Pavir.1KG407900 Pavir.3NG078900 Pavir.8NG101600 Pavir.7KG246800 Pavir.2NG504500 Pavir.9NG549400 Pavir.9NG340100 Pavir.8KG231100 Pavir.1KG042300 Pavir.5KG027500 Pavir.6KG234900 Pavir.4NG326400 Pavir.1NG394000 Pavir.9KG456900 Pavir.5KG731400 Pavir.8KG242500 Pavir.1NG196900 Pavir.8NG320500 Pavir.5NG438800 Pavir.5KG597100 Pavir.4KG387600 Pavir.5KG346700 Pavir.9KG624700 Pavir.9NG293600
Pavir.3NG085900 Pavir.5KG500300 Pavir.6KG371800 Pavir.9KG235600 Pavir.9NG828100 Pavir.1KG080800 Pavir.7KG141600 Pavir.2NG351900 Pavir.7KG390300 Pavir.J637700 Pavir.3NG289900 Pavir.8KG351900 Pavir.1KG044200 Pavir.8KG208100 Pavir.9KG509100 Pavir.6NG303500 Pavir.8KG070100 Pavir.4KG092000 Pavir.9KG152500 Pavir.9KG521100 Pavir.J212600 Pavir.9KG087100 Pavir.2KG051900 Pavir.5KG157100 Pavir.6KG117000
Pavir.J149500 Pavir.9NG606800 Pavir.1NG155800 Pavir.7NG382600 Pavir.6KG367100 Pavir.4NG100900 Pavir.5NG325300 Pavir.5NG463900 Pavir.2KG238900 Pavir.1KG430400 Pavir.5NG058400 Pavir.2NG598800 Pavir.4KG150300 Pavir.2NG274300 Pavir.3KG574100 Pavir.8KG113600 Pavir.6NG226900 Pavir.2NG156300 Pavir.3NG240900 Pavir.3KG482500 Pavir.6NG097300 Pavir.3KG435300 Pavir.9KG406100 Pavir.1NG177900 Pavir.3KG183500
Pavir.5KG766900 Pavir.1KG021400 Pavir.5KG635900 Pavir.3KG133000 Pavir.9NG333800 Pavir.9KG471400 Pavir.7NG365400 Pavir.J586500 Pavir.1NG161600 Pavir.2KG021800 Pavir.4KG280600 Pavir.8NG219000 Pavir.8KG133400 Pavir.5KG518100 Pavir.3KG057300 Pavir.2KG220100 Pavir.9NG597000 Pavir.J611200 Pavir.J310400 Pavir.3NG316100 Pavir.7KG344900 Pavir.2NG285200 Pavir.5KG534000 Pavir.5NG171000 Pavir.2KG589900
Pavir.7KG091500 Pavir.2KG310500 Pavir.5NG408200 Pavir.8NG214000 Pavir.9NG313600 Pavir.6KG310100 Pavir.5NG104700 Pavir.4NG164500 Pavir.9KG492600 Pavir.9NG854200 Pavir.5KG335000 Pavir.1KG026300 Pavir.6NG182800 Pavir.4KG188900 Pavir.1KG313100 Pavir.9NG578700 Pavir.6KG169300 Pavir.7KG280700 Pavir.9KG581500 Pavir.3KG249300 Pavir.2NG329500 Pavir.7KG196200 Pavir.2KG081700 Pavir.9KG065400 Pavir.9KG406000
Pavir.7NG217500 Pavir.4KG289300 Pavir.3KG116100 Pavir.1KG551600 Pavir.7NG400200 Pavir.9KG008000 Pavir.9NG627200 Pavir.3NG083000 Pavir.9KG019600 Pavir.6KG254800 Pavir.9KG471300 Pavir.8KG272300 Pavir.5KG037900 Pavir.1NG226900 Pavir.1NG026700 Pavir.7NG006900 Pavir.2KG140300 Pavir.9NG204400 Pavir.9NG440800 Pavir.7KG115400 Pavir.2KG508400 Pavir.4NG247100 Pavir.J428100 Pavir.9KG097900 Pavir.9NG102300
Pavir.2KG486900 Pavir.6KG407300 Pavir.3KG330400 Pavir.9KG521000 Pavir.5KG027600 Pavir.7KG227200 Pavir.9NG407800 Pavir.J737100 Pavir.6KG103300 Pavir.1NG314700 Pavir.J506900 Pavir.1NG224600 Pavir.3NG048600 Pavir.2NG402800 Pavir.9KG165100 Pavir.8KG355000 Pavir.2NG612300 Pavir.5NG472000 Pavir.3NG106200 Pavir.4KG309500 Pavir.9NG192600 Pavir.5KG680600 Pavir.5KG085200 Pavir.1NG441600 Pavir.7NG056000
Pavir.2NG277000 Pavir.8NG001600 Pavir.9KG372700 Pavir.1NG557000 Pavir.7NG099400 Pavir.4NG104200 Pavir.6KG056800 Pavir.4NG020500 Pavir.1NG044100 Pavir.2NG075200 Pavir.1KG545400 Pavir.7NG009100 Pavir.3KG516700 Pavir.9KG334600 Pavir.6KG228000 Pavir.7NG439400 Pavir.5NG275400 Pavir.9KG300300 Pavir.9NG549100 Pavir.1KG298100 Pavir.1KG326200 Pavir.4KG023600 Pavir.5NG332300 Pavir.5KG682300 Pavir.J293400
Pavir.3KG256400 Pavir.6KG093600 Pavir.5NG466700 Pavir.9KG395800 Pavir.9KG384400 Pavir.1NG063000 Pavir.8KG236200 Pavir.8NG070900 Pavir.5KG209400 Pavir.2KG060900 Pavir.9KG424900 Pavir.3NG061300 Pavir.2KG040100 Pavir.J163600 Pavir.9NG397400 Pavir.J584400 Pavir.8KG114400 Pavir.8KG323400 Pavir.5KG547400 Pavir.5KG466900 Pavir.5NG586400 Pavir.J559800 Pavir.1KG442600 Pavir.4NG072300 Pavir.2KG448600
Pavir.1KG171400 Pavir.5NG141200 Pavir.9NG185000 Pavir.1NG048800 Pavir.8KG370000 Pavir.7KG337900 Pavir.2NG375700 Pavir.6NG249900 Pavir.2KG563600 Pavir.1NG378000 Pavir.3KG379400 Pavir.1KG183900 Pavir.2NG594900 Pavir.5KG708300 Pavir.3KG193300 Pavir.5NG211800 Pavir.6NG039300 Pavir.5NG200400 Pavir.9NG146700 Pavir.J701200 Pavir.1NG178400 Pavir.1NG375400 Pavir.9NG455600 Pavir.6KG006700 Pavir.J473900
Pavir.3KG132800 Pavir.9NG704400 Pavir.1KG417800 Pavir.6KG020400 Pavir.2NG108100 Pavir.8NG105900 Pavir.5NG617700 Pavir.7NG112200 Pavir.J542800 Pavir.3KG158800 Pavir.1KG275700 Pavir.3NG280700 Pavir.3NG169100 Pavir.2KG086500 Pavir.6NG084900 Pavir.6KG415700 Pavir.8NG142700 Pavir.2NG576000 Pavir.4KG146800 Pavir.9NG019000 Pavir.J118200 Pavir.1KG376300 Pavir.3KG066200 Pavir.3KG574300 Pavir.2NG536400
Pavir.6KG162600 Pavir.9NG284700 Pavir.9NG633300 Pavir.2NG326300 Pavir.4NG346100 Pavir.8KG189600 Pavir.J160600 Pavir.4NG243300 Pavir.9NG463300 Pavir.J426000 Pavir.1NG331600 Pavir.5NG289000 Pavir.1KG259400 Pavir.7NG185200 Pavir.2NG063100 Pavir.5NG532200 Pavir.4KG039300 Pavir.8NG093800 Pavir.1NG095500 Pavir.3NG321800 Pavir.8KG300200 Pavir.3NG262900 Pavir.6NG295000 Pavir.5KG375900 Pavir.7NG351100
Pavir.7KG000400 Pavir.5KG466800 Pavir.J716900 Pavir.7KG000700 Pavir.7NG269300 Pavir.1NG122700 Pavir.9NG006500 Pavir.9NG238500 Pavir.7NG257600 Pavir.9KG575500 Pavir.1KG007900 Pavir.8KG369000 Pavir.6NG256200 Pavir.1NG507900 Pavir.9KG516000 Pavir.J309300 Pavir.9NG393300 Pavir.3KG313600 Pavir.7NG001700 Pavir.3NG140900 Pavir.7NG337600 Pavir.5NG021100 Pavir.1NG531300 Pavir.9KG605900 Pavir.1KG187000
Pavir.5NG595300 Pavir.4KG031800 Pavir.2NG257300 Pavir.2KG092300 Pavir.1KG464500 Pavir.5NG231000 Pavir.9KG281200 Pavir.6NG129000 Pavir.6KG384900 Pavir.7NG399300 Pavir.2KG513000 Pavir.5KG721200 Pavir.1KG438600 Pavir.8KG152100 Pavir.1KG368800 Pavir.8NG119700 Pavir.9KG160600 Pavir.5KG608200 Pavir.3KG053800 Pavir.5NG139200 Pavir.5KG705600 Pavir.5KG005400 Pavir.2KG197100 Pavir.9KG456500 Pavir.2NG513100
Pavir.3NG175500 Pavir.J101000 Pavir.9KG293900 Pavir.4NG182300 Pavir.J178800 Pavir.3KG216900 Pavir.6KG177000 Pavir.2NG355500 Pavir.7NG257800 Pavir.7KG204000 Pavir.3NG054000 Pavir.1NG323600 Pavir.5KG110000 Pavir.9NG459400 Pavir.6NG007400 Pavir.3NG015200 Pavir.4NG081200 Pavir.5KG058000 Pavir.8KG331000 Pavir.8NG338600 Pavir.7NG347100 Pavir.2KG377600 Pavir.9KG470100 Pavir.2KG366200 Pavir.2NG353700
Pavir.3KG431700 Pavir.9NG511500 Pavir.J087200 Pavir.2KG164100 Pavir.3NG042200 Pavir.3KG116600 Pavir.9NG077100 Pavir.2NG344200 Pavir.7NG274600 Pavir.7NG270700 Pavir.3NG187500 Pavir.5KG540600 Pavir.5NG084700 Pavir.2NG563000 Pavir.9NG729500 Pavir.J071900 Pavir.4NG071900 Pavir.4NG027600 Pavir.8NG055900 Pavir.1NG331900 Pavir.7KG262500 Pavir.3KG434400 Pavir.9KG214300 Pavir.4KG132900 Pavir.7KG031300
Pavir.9KG278500 Pavir.1KG236900 Pavir.4NG008500 Pavir.3KG119200 Pavir.7KG169900 Pavir.6NG024100 Pavir.7KG219000 Pavir.J065900 Pavir.5NG364100 Pavir.5KG043800 Pavir.9KG066700 Pavir.9NG101100 Pavir.2KG192600 Pavir.5NG326000 Pavir.8KG244000 Pavir.5KG358800 Pavir.5KG192600 Pavir.3NG259700 Pavir.2NG498000 Pavir.9KG222100 Pavir.4NG117800 Pavir.5KG413500 Pavir.7KG404600 Pavir.3KG374200 Pavir.2NG390900
Pavir.9KG284300 Pavir.2NG055900 Pavir.4KG077900 Pavir.5KG513000 Pavir.5NG066800 Pavir.1NG562900 Pavir.6NG099200 Pavir.9KG597200 Pavir.5NG043700 Pavir.7KG119200 Pavir.1KG156200 Pavir.3NG058600 Pavir.1KG430000 Pavir.9KG076100 Pavir.9NG075900 Pavir.9NG636800 Pavir.6KG197300 Pavir.9NG365800 Pavir.7NG121600 Pavir.6KG368800 Pavir.4NG025400 Pavir.5NG166100 Pavir.9NG019200 Pavir.5NG434600 Pavir.6NG282400
Pavir.2NG651000 Pavir.9NG713200 Pavir.5NG534600 Pavir.2NG057000 Pavir.2NG466400 Pavir.5NG576800 Pavir.8KG297000 Pavir.2NG550100 Pavir.1NG404400 Pavir.4NG209500 Pavir.7NG049800 Pavir.2KG226700 Pavir.6KG083400 Pavir.2KG041100 Pavir.9KG221200 Pavir.9NG708600 Pavir.5KG059100 Pavir.9NG111100 Pavir.2NG487300 Pavir.5NG252400 Pavir.1NG315300 Pavir.4NG103900 Pavir.6NG287700 Pavir.3KG285700 Pavir.2KG166500
Pavir.2NG126700 Pavir.9NG505000 Pavir.8KG273000 Pavir.5KG474700 Pavir.7KG391500 Pavir.4NG336700 Pavir.4NG326800 Pavir.5NG493400 Pavir.4KG128600 Pavir.6KG256900 Pavir.6NG244400 Pavir.7NG213200 Pavir.8KG302300 Pavir.9KG471000 Pavir.8NG139000 Pavir.7NG436600 Pavir.5KG546900 Pavir.5KG146600 Pavir.6KG385400 Pavir.9NG296200 Pavir.J155300 Pavir.5KG536500 Pavir.4KG343700 Pavir.9KG095300 Pavir.1KG403100
Pavir.8NG268300 Pavir.2KG504800 Pavir.9NG785900 Pavir.4KG036100 Pavir.4KG319100 Pavir.9KG057300 Pavir.7NG317400 Pavir.9NG784900 Pavir.1KG314900 Pavir.4NG109000 Pavir.7NG364000 Pavir.5KG447900 Pavir.5KG583800 Pavir.2KG535700 Pavir.1NG270200 Pavir.9NG205600 Pavir.J551200 Pavir.7KG110000 Pavir.J381900 Pavir.9NG001000 Pavir.9KG574100 Pavir.2NG044900 Pavir.9KG508100 Pavir.9NG465000 Pavir.5KG753800
Pavir.8KG172800 Pavir.9NG702000 Pavir.6NG263700 Pavir.3KG307700 Pavir.5KG168600 Pavir.9KG331600 Pavir.4KG278900 Pavir.9NG610100 Pavir.4KG179400 Pavir.2NG353800 Pavir.3NG202200 Pavir.2NG418600 Pavir.4KG039900 Pavir.1KG253400 Pavir.J708200 Pavir.5NG188300 Pavir.8NG338700 Pavir.5KG507000 Pavir.9KG610600 Pavir.5KG659000 Pavir.6NG318900 Pavir.7KG171800 Pavir.1NG042200 Pavir.2KG418900 Pavir.J047700
Pavir.5KG422300 Pavir.5NG628100 Pavir.J598300 Pavir.9NG453800 Pavir.9NG768500 Pavir.4KG112000 Pavir.7KG125300 Pavir.9KG147500 Pavir.1KG447300 Pavir.J091300 Pavir.8NG162900 Pavir.9KG034400 Pavir.6KG320200 Pavir.J008100 Pavir.4NG069700 Pavir.8KG206500 Pavir.4KG280400 Pavir.9KG415400 Pavir.1NG481900 Pavir.7NG391000 Pavir.2NG041600 Pavir.9NG536800 Pavir.7NG133400 Pavir.5NG615200 Pavir.5KG635400
Pavir.1NG171900 Pavir.5KG365500 Pavir.3NG201300 Pavir.6KG210700 Pavir.2NG070300 Pavir.J076100 Pavir.4NG041300 Pavir.7NG406300 Pavir.2KG296300 Pavir.7NG007000 Pavir.2NG459200 Pavir.4NG129400 Pavir.2NG602700 Pavir.9NG344700 Pavir.1KG225100 Pavir.3KG121000 Pavir.4NG084000 Pavir.9NG467400 Pavir.9NG101200 Pavir.5NG006900 Pavir.4KG071700 Pavir.1NG260700 Pavir.5KG312700 Pavir.J287300 Pavir.6NG251900
Pavir.8KG344900 Pavir.J696200 Pavir.5NG029000 Pavir.6NG134200 Pavir.5KG617900 Pavir.8KG143500 Pavir.8NG192200 Pavir.1NG515200 Pavir.3KG066100 Pavir.5KG231900 Pavir.2NG543400 Pavir.8NG130200 Pavir.9NG449200 Pavir.7KG356500 Pavir.9NG423600 Pavir.1KG180800 Pavir.1KG322400 Pavir.3KG526500 Pavir.1NG364200 Pavir.7KG222500 Pavir.5NG617600 Pavir.9NG046300 Pavir.1NG476800 Pavir.9NG134900 Pavir.7NG234600
Pavir.6KG045800 Pavir.4KG280200 Pavir.8NG198000 Pavir.4NG115800 Pavir.5NG407700 Pavir.7NG193000 Pavir.7KG294300 Pavir.5KG515900 Pavir.8KG325300 Pavir.2NG409400 Pavir.9NG164400 Pavir.2NG105200 Pavir.8KG026600 Pavir.8KG221000 Pavir.7NG368500 Pavir.5NG356000 Pavir.6NG309100 Pavir.4NG259300 Pavir.3NG037400 Pavir.1KG496500 Pavir.3KG413800 Pavir.9KG633800 Pavir.2NG032800 Pavir.2KG298100 Pavir.J578000
Pavir.2KG324700 Pavir.5NG470700 Pavir.8KG302600 Pavir.4NG072700 Pavir.3KG261900 Pavir.3NG289100 Pavir.J719000 Pavir.5KG507100 Pavir.9KG138800 Pavir.7NG274400 Pavir.2KG023000 Pavir.2NG500700 Pavir.1NG269300 Pavir.6KG089700 Pavir.7KG159600 Pavir.2NG624200 Pavir.5KG253300 Pavir.1NG005700 Pavir.1KG066200 Pavir.2KG274400 Pavir.6KG088900 Pavir.5NG384000 Pavir.9NG001800 Pavir.1NG073400 Pavir.2KG487200
Pavir.9KG379400 Pavir.1NG340700 Pavir.5NG099300 Pavir.5NG232400 Pavir.J549800 Pavir.J048600 Pavir.1NG374000 Pavir.3KG533300 Pavir.3KG012800 Pavir.3KG126800 Pavir.6NG175100 Pavir.7KG275300 Pavir.9KG414400 Pavir.2NG415000 Pavir.7KG222300 Pavir.1NG203100 Pavir.5NG065900 Pavir.5NG582100 Pavir.3KG334500 Pavir.4NG153800 Pavir.8KG099700 Pavir.5NG563900 Pavir.9KG034500 Pavir.J079400 Pavir.3KG480400
Pavir.9NG110700 Pavir.5KG156100 Pavir.9NG356500 Pavir.1NG506000 Pavir.5KG446000 Pavir.4NG235800 Pavir.5NG525900 Pavir.3KG033000 Pavir.9KG137500 Pavir.7NG316800 Pavir.6NG013400 Pavir.6NG244500 Pavir.3KG521900 Pavir.J620200 Pavir.2KG265200 Pavir.2KG464500 Pavir.5KG380900 Pavir.5KG620400 Pavir.5KG776500 Pavir.2KG506900 Pavir.9NG365700 Pavir.5KG236700 Pavir.J582200 Pavir.9KG326900 Pavir.5KG310900
Pavir.3KG451500 Pavir.9NG816800 Pavir.8KG126300 Pavir.5KG345900 Pavir.1NG455700 Pavir.4KG276200 Pavir.2KG405000 Pavir.8KG290500 Pavir.2KG241800 Pavir.5KG478600 Pavir.5NG236100 Pavir.9KG088700 Pavir.5NG308300 Pavir.1KG352200 Pavir.2NG333700 Pavir.3KG356100 Pavir.8KG240900 Pavir.1KG114000 Pavir.2NG274500 Pavir.9NG615100 Pavir.5NG321900 Pavir.7KG274000 Pavir.1NG019700 Pavir.3KG109300 Pavir.4KG107000
Pavir.9NG804900 Pavir.2KG090500 Pavir.9NG632600 Pavir.3KG330500 Pavir.4NG221400 Pavir.9NG010000 Pavir.2KG440200 Pavir.6KG233200 Pavir.5NG356200 Pavir.5KG361600 Pavir.5NG422800 Pavir.2KG168700 Pavir.9NG116200 Pavir.6NG342400 Pavir.9KG192100 Pavir.J426100 Pavir.3NG157500 Pavir.9NG817100 Pavir.2KG495400 Pavir.5NG523300 Pavir.6KG314100 Pavir.2NG430300 Pavir.J079700 Pavir.5NG183200 Pavir.5NG467200
Pavir.9NG214600 Pavir.6NG124800 Pavir.1NG305000 Pavir.9NG112000 Pavir.3KG176400 Pavir.7KG265300 Pavir.2NG448600 Pavir.5NG112300 Pavir.9KG597100 Pavir.9NG248400 Pavir.2KG057200 Pavir.2NG335100 Pavir.7KG319700 Pavir.J339000 Pavir.1KG334700 Pavir.8KG186800 Pavir.2KG105600 Pavir.5KG510900 Pavir.9KG052600 Pavir.9KG237900 Pavir.9NG620200 Pavir.J146200 Pavir.7KG165900 Pavir.7KG269800 Pavir.9NG693500
Pavir.J138000 Pavir.4KG140000 Pavir.5KG434500 Pavir.J209700 Pavir.1NG507100 Pavir.5NG218900 Pavir.9KG111600 Pavir.5KG428600 Pavir.3NG134000 Pavir.5NG578800 Pavir.3KG097000 Pavir.8KG116200 Pavir.7NG276200 Pavir.3NG244400 Pavir.2NG053600 Pavir.5NG033500 Pavir.9KG500500 Pavir.5KG080400 Pavir.5KG237300 Pavir.6NG035400 Pavir.1KG454000 Pavir.J041400 Pavir.4KG083700 Pavir.5NG178000 Pavir.2NG026100
Pavir.1KG111700 Pavir.9NG181600 Pavir.5KG597700 Pavir.9NG762500 Pavir.4KG226700 Pavir.8KG323600 Pavir.1NG367600 Pavir.3KG105000 Pavir.7NG248800 Pavir.3KG339900 Pavir.9KG482500 Pavir.6NG116800 Pavir.9KG213000 Pavir.J484400 Pavir.9KG574700 Pavir.2NG581100 Pavir.5KG608700 Pavir.9NG849400 Pavir.9NG431400 Pavir.2KG542300 Pavir.5NG364000 Pavir.9KG465800 Pavir.5NG556200 Pavir.2NG493600 Pavir.7KG066800
Pavir.5KG247300 Pavir.1NG458300 Pavir.9KG447400 Pavir.8KG050600 Pavir.6KG230800 Pavir.2KG434600 Pavir.4KG088500 Pavir.1KG473800 Pavir.2KG404600 Pavir.9NG260600 Pavir.4NG261200 Pavir.9NG104800 Pavir.9NG735200 Pavir.5NG502700 Pavir.1NG556400 Pavir.7KG219600 Pavir.5KG622700 Pavir.9NG452900 Pavir.9NG447000 Pavir.3NG073700 Pavir.J772900 Pavir.3KG450200 Pavir.2NG494000 Pavir.9NG467200 Pavir.1KG380400
Pavir.3KG536000 Pavir.2KG456900 Pavir.3KG002200 Pavir.5NG539800 Pavir.9KG222200 Pavir.J404200 Pavir.J278200 Pavir.3KG571800 Pavir.J317100 Pavir.3KG477800 Pavir.5NG023600 Pavir.9NG385400 Pavir.7NG256000 Pavir.5NG079000 Pavir.9KG486300 Pavir.6KG031900 Pavir.3KG142300 Pavir.3NG071300 Pavir.6NG295100 Pavir.7KG208000 Pavir.1KG013500 Pavir.9KG551200 Pavir.6KG253800 Pavir.2NG638500 Pavir.3KG576500
Pavir.5KG778600 Pavir.3NG135900 Pavir.6NG369700 Pavir.5NG121300 Pavir.5KG636200 Pavir.2NG525400 Pavir.3NG107900 Pavir.8NG018500 Pavir.5KG437000 Pavir.5NG105600 Pavir.3KG206700 Pavir.3KG076400 Pavir.6KG267700 Pavir.4KG301500 Pavir.8NG165800 Pavir.9KG560800 Pavir.2KG057300 Pavir.5KG422800 Pavir.7NG042000 Pavir.9KG227700 Pavir.4KG099500 Pavir.J284200 Pavir.2NG115200 Pavir.J032300 Pavir.6KG414600
Pavir.J561800 Pavir.2KG070100 Pavir.J645900 Pavir.7NG434300 Pavir.J718000 Pavir.4NG049900 Pavir.3NG269600 Pavir.2KG023400 Pavir.5KG752200 Pavir.2NG627900 Pavir.9NG452600 Pavir.9NG266200 Pavir.7NG071200 Pavir.3NG288300 Pavir.9KG009200 Pavir.1NG138100 Pavir.9KG566500 Pavir.2NG502700 Pavir.7KG279400 Pavir.5NG473600 Pavir.3NG229600 Pavir.2NG243300 Pavir.4KG070100 Pavir.7KG409800 Pavir.5KG014700
Pavir.7KG344200 Pavir.3KG283800 Pavir.7KG237900 Pavir.7KG374600 Pavir.2NG511400 Pavir.3KG162900 Pavir.6KG086600 Pavir.7NG300700 Pavir.1NG125200 Pavir.2NG233100 Pavir.4NG196400 Pavir.1NG180200 Pavir.1NG352000 Pavir.8KG312900 Pavir.J203100 Pavir.9KG098500 Pavir.2NG548100 Pavir.3KG215200 Pavir.3KG344500 Pavir.7NG383400 Pavir.J199200 Pavir.3NG277200 Pavir.2KG521700 Pavir.9KG619300 Pavir.2KG396600
Pavir.7KG191400 Pavir.6KG119100 Pavir.1NG072800 Pavir.7NG299000 Pavir.7NG009200 Pavir.8KG167800 Pavir.9NG259000 Pavir.9KG648800 Pavir.8NG058900 Pavir.1KG013600 Pavir.9KG273000 Pavir.7KG204500 Pavir.6KG018700 Pavir.5NG492700 Pavir.2NG503800 Pavir.1KG380600 Pavir.J129800 Pavir.6NG118400 Pavir.1NG364100 Pavir.J646500 Pavir.6NG318400 Pavir.7KG169400 Pavir.8NG100200 Pavir.J652900 Pavir.9KG566400
Pavir.8KG281900 Pavir.9KG590300 Pavir.3KG373900 Pavir.2NG002700 Pavir.3NG055500 Pavir.5NG285800 Pavir.7NG199600 Pavir.7NG041900 Pavir.5KG229100 Pavir.7NG415400 Pavir.7NG077700 Pavir.3NG129500 Pavir.7KG127500 Pavir.J429400 Pavir.5NG405400 Pavir.9NG658400 Pavir.3KG511200 Pavir.J564300 Pavir.8KG344800 Pavir.9KG594300 Pavir.4KG321700 Pavir.1NG436800 Pavir.8NG303800 Pavir.8NG304500 Pavir.3NG047800
Pavir.8KG231800 Pavir.1NG072000 Pavir.2KG291400 Pavir.2KG026100 Pavir.2NG567100 Pavir.6KG366900 Pavir.2KG003100 Pavir.6NG085700 Pavir.9NG629500 Pavir.7KG261900 Pavir.9KG102800 Pavir.5NG258100 Pavir.7KG282300 Pavir.7KG196100 Pavir.1NG220300 Pavir.3NG135800 Pavir.3NG327000 Pavir.7NG189200 Pavir.6KG150900 Pavir.2KG434100 Pavir.7NG344700 Pavir.7NG226500 Pavir.4NG237000 Pavir.1KG285300 Pavir.6KG371700
Pavir.5NG178100 Pavir.2KG385700 Pavir.7KG282400 Pavir.3KG557400 Pavir.5NG200500 Pavir.4NG171300 Pavir.7KG155800 Pavir.9NG293900 Pavir.9NG558600 Pavir.2NG090900 Pavir.3NG314600 Pavir.J668700 Pavir.J318700 Pavir.2NG327200 Pavir.1NG410900 Pavir.7NG076300 Pavir.1NG081400 Pavir.5KG318900 Pavir.8NG045300 Pavir.5NG632400 Pavir.3KG279300 Pavir.6KG318500 Pavir.2NG574100 Pavir.4NG141000 Pavir.9KG160500
Pavir.J175300 Pavir.6KG245900 Pavir.2KG228000 Pavir.9NG332200 Pavir.J102800 Pavir.2NG421600 Pavir.7KG116900 Pavir.2KG011000 Pavir.3KG363000 Pavir.8NG218800 Pavir.9KG574000 Pavir.8NG128200 Pavir.2NG418800 Pavir.4NG195600 Pavir.1KG430600 Pavir.4KG301600 Pavir.5NG582200 Pavir.2KG016600 Pavir.4NG336800 Pavir.1KG067100 Pavir.5NG475800 Pavir.8KG364800 Pavir.5KG398700 Pavir.2KG512300 Pavir.8KG081800
Pavir.5KG416400 Pavir.3NG033000 Pavir.J476000 Pavir.5KG639300 Pavir.2NG041000 Pavir.8NG138600 Pavir.9NG456300 Pavir.7NG350700 Pavir.3KG382800 Pavir.1KG095800 Pavir.5KG679500 Pavir.9KG116700 Pavir.9NG751100 Pavir.2KG495800 Pavir.4KG215600 Pavir.2NG467600 Pavir.5KG431400 Pavir.2NG316500 Pavir.3KG573700 Pavir.9KG005100 Pavir.2KG057800 Pavir.5NG365600 Pavir.4KG136200 Pavir.5KG035000 Pavir.7KG389500
Pavir.9KG273100 Pavir.4KG011000 Pavir.3NG192300 Pavir.J529500 Pavir.J010400 Pavir.1NG003700 Pavir.7NG226400 Pavir.1KG160700 Pavir.5NG217500 Pavir.5NG131700 Pavir.J126500 Pavir.4NG225500 Pavir.1NG186100
